Gut microbiome atlas model msp_0665: Valine, leucine and isoleucine degradation
Organism: Clostridiales Family XIII bacterium CIM:MAG 1057 (metagenomic species pangenome msp_0665)
4 reactions.
The model file names no subsystems; reactions are grouped by the subsystem or pathway that their identifiers have in BiGG, VMH, KEGG or MetaCyc, so a group may be only a fragment of its pathway.

1. (S)-Methylmalonate semialdehyde:NAD+ oxidoreductase (rxn02729), EC 1.2.1.3
   H2O + NAD + 3-Oxo-2-methylpropanoate -> NADH + 2 H+ + Methylmalonate  (cytosol)

2. 3-methyl-2-oxobutanoate:ferredoxin oxidoreductase(decarboxylating (rxn13962), EC 1.2.7.7
   CoA + 3-Methyl-2-oxobutanoate + 2 Oxidizedferredoxin <-> CO2 + H+ + Isobutyryl-CoA + 2 Reducedferredoxin  (cytosol)

3. (S)-3-methyl-2-oxopentanoate:ferredoxin oxidoreductase(decarboxylating (rxn14109), EC 1.2.7.7
   CoA + 3MOP + 2 Oxidizedferredoxin <-> CO2 + H+ + 2-Methylbutyryl-CoA + 2 Reducedferredoxin  (cytosol)

4. 4-methyl-2-oxopentanoate:ferredoxin oxidoreductase (decarboxylating (rxn14152), EC 1.2.7.7
   CoA + 4MOP + 2 Oxidizedferredoxin <-> CO2 + H+ + Isovaleryl-CoA + 2 Reducedferredoxin  (cytosol)